One subsystem of EMBL GEMs Pontibacter lucknowensis DM9, a genome-scale metabolic model of Pontibacter lucknowensis DM9: 12 reactions and 9 genes.
The model file names no subsystems; reactions are grouped by the subsystem or pathway that their identifiers have in BiGG, VMH, KEGG or MetaCyc, so a group may be only a fragment of its pathway.

- N-Acetyl-D-mannosamine + H2O + Phosphoenolpyruvate => N-Acetylneuraminate + Phosphate in the cytosol. N-Acetylneuraminate pyruvate-lyase (EC 2.5.1.56), encoded by WP_076423071.1.
- H2O + Two linked disacharide pentapeptide and tripeptide murein units (uncrosslinked, middle of chain) => D-Alanine + Two linked disacharide tetrapeptide and tripeptide murein units (uncrosslinked, middle of chain) in the periplasm. Murein D,D-carboxypeptidase (murein5p3p) (periplasm) (EC 3.4.16.4), encoded by WP_076421516.1.
- 2 Undecaprenyl-diphospho-N-acetylmuramoyl-(N-acetylglucosamine)-L-ala-D-glu-meso-2,6-diaminopimeloyl-D-ala-D-ala [cytosol] => 2 H+ [cytosol] + 2 Undecaprenyl diphosphate [cytosol] + Two linked disacharide pentapeptide murein units (uncrosslinked, middle of chain) [periplasm]. Murein polymerizing transglycosylase, encoded by WP_040574168.1 or WP_076421410.1 or WP_076421699.1 or WP_076422136.1 or WP_083674199.1.
- Two linked disacharide pentapeptide murein units (uncrosslinked, middle of chain) => D-Alanine + Two disacharide linked murein units, pentapeptide crosslinked tetrapeptide (A2pm->D-ala) (middle of chain) in the periplasm. Murein crosslinking transpeptidase 1A:(A2pm->D-ala) (periplasm), encoded by WP_076421022.1 or WP_076422136.1.
- H2O + Two disacharide linked murein units, pentapeptide crosslinked tetrapeptide (A2pm->D-ala) (middle of chain) => D-Alanine + Two disacharide linked murein units, tetrapeptide corsslinked tetrapeptide (A2pm->D-ala) (middle of chain) in the periplasm. Murein D,D-carboxypeptidase (murein5px4p) (periplasm) (EC 3.4.16.4), encoded by WP_076421516.1.
- Two linked disacharide pentapeptide murein units (uncrosslinked, middle of chain) => D-Alanyl-D-alanine + Two disacharide linked murein units, pentapeptide corsslinked tripeptide (A2pm->A2pm) (middle of chain) in the periplasm. Murein crosslinking transpeptidase 1B:(A2pm->A2pm) (periplasm), encoded by WP_076421022.1 or WP_076422136.1.
- H2O + Two disacharide linked murein units, pentapeptide corsslinked tripeptide (A2pm->A2pm) (middle of chain) => D-Alanyl-D-alanine + Two disacharide linked murein units, tripeptide crosslinked tripeptide (A2pm->A2pm) (middle of chain) in the periplasm. Murein L,D-carboxypeptidase (murein5px3p) (periplasm) (EC 3.4.17.13), no gene assigned.
- H2O + Two linked disacharide pentapeptide murein units (uncrosslinked, middle of chain) => D-Alanine + Two linked disacharide pentapeptide and tetrapeptide murein units (uncrosslinked, middle of chain) in the periplasm. Murein D,D-carboxypeptidase (murein5p5p) (periplasm) (EC 3.4.16.4), encoded by WP_076421516.1.
- H2O + Two linked disacharide pentapeptide and tetrapeptide murein units (uncrosslinked, middle of chain) => D-Alanine + Two linked disacharide tetrapeptide murein units (uncrosslinked, middle of chain) in the periplasm. Murein D,D-carboxypeptidase (murein5p4p) (periplasm) (EC 3.4.16.4), encoded by WP_076421516.1.
- Undecaprenyl-diphospho-N-acetylmuramoyl-(N-acetylglucosamine)-L-ala-D-glu-meso-2,6-diaminopimeloyl-D-ala-D-ala [cytosol] + Two linked disacharide pentapeptide murein units (uncrosslinked, middle of chain) [periplasm] => H+ [cytosol] + Undecaprenyl diphosphate [cytosol] + Three linked disacharide pentapeptide murein units (uncrosslinked, middle of chain) [periplasm]. Murein polymerizing transglycosylase 2 (three linked units), encoded by WP_071530822.1 or WP_076421699.1 or WP_076422136.1.
- Three linked disacharide pentapeptide murein units (uncrosslinked, middle of chain) => 2 D-Alanine + Three disacharide linked murein units (pentapeptide crosslinked tetrapeptide (A2pm->D-ala) tetrapeptide corsslinked tetrapeptide (A2pm->D-ala)) (middle of chain) in the periplasm. Murein crosslinking transpeptidase 1A:(A2pm->D-ala) (periplasm), encoded by WP_076421022.1 or WP_076422136.1.
- H2O + Three disacharide linked murein units (pentapeptide crosslinked tetrapeptide (A2pm->D-ala) tetrapeptide corsslinked tetrapeptide (A2pm->D-ala)) (middle of chain) => D-Alanine + Three disacharide linked murein units (tetrapeptide crosslinked tetrapeptide (A2pm->D-ala) & tetrapeptide corsslinked tetrapeptide (A2pm->D-ala)) (middle of chain) in the periplasm. Murein D,D-carboxypeptidase (murein5px4px4p) (periplasm) (EC 3.4.16.4), encoded by WP_076421516.1.

Genes: WP_076423071.1, WP_076421022.1, WP_076422136.1, WP_076421516.1, WP_040574168.1, WP_076421410.1, WP_076421699.1, WP_083674199.1, WP_071530822.1

Subsystem: Murein Biosynthesis